# Phytohormone action > gibberellin > perception and signal transduction > signal transducer (DELLA)

Organism: Utricularia gibba
Source: MapMan bin assignment (PLAZA 5.0)

Genes assigned to this bin (3):
- unitig_699.g19538
- unitig_699.g19476
- unitig_8.g3994

Identifier: 11.6.2.2
Parent bin: Phytohormone action > gibberellin > perception and signal transduction
